A KEGG organism pathway
Organism: Paraburkholderia fungorum (Prokaryotes > Bacteria > Betaproteobacteria > Paraburkholderia)
Derived from the reference map by orthology, which does not show that the pathway is active here.

Reaction sequence 1:
1) Acetyl-CoA <=> Acetyl phosphate. Acetyl-CoA + Orthophosphate <=> CoA + Acetyl phosphate (R00230, EC 2.3.1.8). Catalysed by phosphate acetyltransferase: OI25_4357, pta (OI25_4384), OI25_7486.
2) Acetyl phosphate <=> Acetate. ATP + Acetate <=> ADP + Acetyl phosphate (R00315, EC 2.7.2.1). Catalysed by acetate kinase: ackA (OI25_7059), ackA (OI25_7485).

Reaction sequence 2 (genes listed for only part of it):
1) Acetyl-CoA => Pyruvate. Reaction R01196 or R10866. No gene is listed for this step.
2) Pyruvate => Phosphoenolpyruvate. ATP + Pyruvate + H2O <=> AMP + Phosphoenolpyruvate + Orthophosphate (R00199, EC 2.7.9.2). Catalysed by pyruvate, water dikinase: ppsA (OI25_3161).
3) Phosphoenolpyruvate => Oxaloacetate. Orthophosphate + Oxaloacetate <=> H2O + Phosphoenolpyruvate + CO2 (R00345, EC 4.1.1.31). Catalysed by phosphoenolpyruvate carboxylase: OI25_663.
4) Oxaloacetate => (S)-Malate. (S)-Malate + NAD+ <=> Oxaloacetate + NADH + H+ (R00342, EC 1.1.1.37). Catalysed by malate dehydrogenase: mdh (OI25_5314), mdh (OI25_7902).
5) (S)-Malate <=> Fumarate. (S)-Malate <=> Fumarate + H2O (R01082, EC 4.2.1.2). Catalysed by fumarate hydratase, class I: OI25_359; fumarate hydratase, class II: fumC (OI25_2473).
6) Fumarate <=> Succinate. Quinone + Succinate <=> Hydroquinone + Fumarate (R02164, EC 1.3.5.1). Catalysed by succinate dehydrogenase flavoprotein subunit: sdhA (OI25_5310); succinate dehydrogenase iron-sulfur subunit: OI25_5309, OI25_7447; succinate dehydrogenase cytochrome b subunit: sdhC (OI25_5312); succinate dehydrogenase membrane anchor subunit: sdhD (OI25_5311).
7) Succinate => Succinyl-CoA. ATP + Succinate + CoA <=> ADP + Orthophosphate + Succinyl-CoA (R00405, EC 6.2.1.5). Catalysed by succinyl-CoA synthetase alpha subunit: sucD (OI25_2127); succinyl-CoA synthetase beta subunit: sucC (OI25_2126).
8) Succinyl-CoA => 2-Oxoglutarate. Reaction R01197. No gene is listed for this step.
9) 2-Oxoglutarate => Isocitrate. Isocitrate + NADP+ <=> 2-Oxoglutarate + CO2 + NADPH + H+ (R00267, EC 1.1.1.42). Catalysed by isocitrate dehydrogenase: icd (OI25_2256), OI25_6239.
10) Isocitrate => cis-Aconitate. Isocitrate <=> cis-Aconitate + H2O (R01900, EC 4.2.1.3). Catalysed by aconitate hydratase: acnA (OI25_5319), acnA (OI25_6093).
11) cis-Aconitate => Citrate. Citrate <=> cis-Aconitate + H2O (R01325, EC 4.2.1.3). Catalysed by aconitate hydratase: acnA.
12) Citrate => (3S)-Citryl-CoA. Reaction R01322. No gene is listed for this step.
13) (3S)-Citryl-CoA => Oxaloacetate + Acetyl-CoA. Reaction R00354. No gene is listed for this step.

Further reactions:
- Acetyl-CoA => Malonyl-CoA. ATP + Acetyl-CoA + HCO3- <=> ADP + Orthophosphate + Malonyl-CoA (R00742, EC 6.4.1.2). Catalysed by acetyl-CoA carboxylase, biotin carboxylase subunit: accC (OI25_1991); acetyl-CoA carboxylase carboxyl transferase subunit alpha: accA (OI25_2975); acetyl-CoA carboxylase carboxyl transferase subunit beta: accD (OI25_5295); acetyl-CoA carboxylase biotin carboxyl carrier protein: accB (OI25_1992).
- (R)-Methylmalonyl-CoA <=> Succinyl-CoA (R00833, EC 5.4.99.2). Catalysed by methylmalonyl-CoA mutase: OI25_4927.
- L-Malyl-CoA <=> Acetyl-CoA + Glyoxylate (R00473, EC 4.1.3.24). Catalysed by malyl-CoA/(S)-citramalyl-CoA lyase: OI25_5771, OI25_7353.
- Propanoyl-CoA => L-erythro-3-Methylmalyl-CoA. Propanoyl-CoA + Glyoxylate <=> L-erythro-3-Methylmalyl-CoA (R00934, EC 4.1.3.24). Catalysed by malyl-CoA/(S)-citramalyl-CoA lyase: OI25_5771, OI25_7353.
- 3-Methylfumaryl-CoA => (3S)-Citramalyl-CoA. 3-Methylfumaryl-CoA + H2O <=> (3S)-Citramalyl-CoA (R09282, EC 4.2.1.153). Catalysed by 3-methylfumaryl-CoA hydratase: OI25_3905, OI25_5158, OI25_7324, OI25_7336, OI25_7419.
- (3S)-Citramalyl-CoA <=> Acetyl-CoA + Pyruvate (R00237, EC 4.1.3.25). Catalysed by malyl-CoA/(S)-citramalyl-CoA lyase: OI25_5771, OI25_7353.
- Acetoacetyl-CoA => Acetyl-CoA. 2 Acetyl-CoA <=> CoA + Acetoacetyl-CoA (R00238, EC 2.3.1.9). Catalysed by acetyl-CoA C-acetyltransferase: OI25_1238, OI25_3392, OI25_3421, OI25_3956, OI25_5588, OI25_6406, OI25_7318, OI25_7413.
- 10-Formyltetrahydrofolate => 5,10-Methenyltetrahydrofolate. 5,10-Methenyltetrahydrofolate + H2O <=> 10-Formyltetrahydrofolate + H+ (R01655, EC 3.5.4.9). Catalysed by methylenetetrahydrofolate dehydrogenase (NADP+) / methenyltetrahydrofolate cyclohydrolase: OI25_2832.
- 5,10-Methenyltetrahydrofolate => 5,10-Methylenetetrahydrofolate. 5,10-Methylenetetrahydrofolate + NADP+ <=> 5,10-Methenyltetrahydrofolate + NADPH (R01220, EC 1.5.1.5). Catalysed by methylenetetrahydrofolate dehydrogenase (NADP+) / methenyltetrahydrofolate cyclohydrolase: OI25_2832.
- 5,10-Methylenetetrahydrofolate => 5-Methyltetrahydrofolate. 5-Methyltetrahydrofolate + NAD+ <=> 5,10-Methylenetetrahydrofolate + NADH + H+ (R07168, EC 1.5.1.54). Catalysed by methylenetetrahydrofolate reductase (NADH): metF (OI25_1667).
- Fumarate <=> Succinate. Fumarate + Coenzyme M + Coenzyme B <=> Succinate + Coenzyme M 7-mercaptoheptanoylthreonine-phosphate heterodisulfide (R10660, EC 1.3.4.1). Catalysed by fumarate reductase (CoM/CoB) subunit A: OI25_7370.
- Acetate => Acetyl-CoA. ATP + Acetate + CoA <=> AMP + Diphosphate + Acetyl-CoA (R00235, EC 6.2.1.1). Catalysed by acetyl-CoA synthetase: acs (OI25_335), acs (OI25_3495), OI25_6882.

This pathway is Carbon fixation pathways in prokaryotes - Paraburkholderia fungorum.
KEGG pathway bfn00720
Class: Metabolism > Energy metabolism

Carbon fixation is an important pathway for autotrophs living in various environments. Plants and cyanobacteria fix CO2 as organic compounds using solar energy mainly by the reductive pentose phosphate cycle (also called Calvin cycle, Calvin-Benson cycle, or Calvin-Benson-Bassham cycle). There are, at least, five additional carbon fixation pathways known to exist in autotrophic bacteria and archaea, which differ in reducing compounds, energy source, and oxygen sensitivity of enzymes. (i) The reductive citric acid cycle (Arnon-Buchanan cycle) is found in microaerophiles and anaerobes, such as green sulfur bacteria. In one complete turn of this cycle, four molecules of CO2 are fixed by the enzymes that are sensitive to oxygen, resulting in the production of one molecule of oxaloacetate, which is itself an intermediate of the cycle. (ii) The reductive acetyl-CoA pathway (Wood-Ljungdahl pathway) is found in strictly anaerobic bacteria and archaea (Proteobacteria, Planctomycetes, Spirochaetes, and Euryarchaeota), some of which are methane-forming. A bifunctional enzyme, carbon monoxide dehydrogenase/acetyl-CoA synthase, catalyzes the reactions from CO2 to CO and from CO2 to a methyl group, and then to generate acetyl-CoA. (iii) The 3-hydroxypropionate bicycle is found in some green non-sulphur bacteria of the family Chloroflexaceae. In one complete turn of this bicycle, three molecules of bicarbonate are converted into one molecule of pyruvate. In addition, this bicycle provides the secondary benefit of useful intermediates for biosynthesis: acetyl-CoA, glyoxylate, and succinyl-CoA. (iv) The hydroxypropionate-hydroxybutyrate cycle is found in aerobic Crenarchaeota, Acidianus, Metallosphaera, and Sulfolobales. Some of the intermediates and the carboxylation reactions are the same as in the 3-hydroxypropionate bicycle. One complete turn of this cycle generates two molecules of acetyl-CoA, one of which is reutilized in the the cycle and the other is removed for cell material biosynthesis. (v) The dicarboxylate-hydroxybutyrate cycle was named after its intermediates: succinate (a kind of dicarboxylate) and hydroxybutyrate. This cycle has been found only in Ignicoccus hospitals, a strictly anaerobic hyperthermophilic archaea. Recent genome study suggests that this cycle may exist in Desulfurococcales (to which Ignicoccus belongs) and Thermoproteales (a taxon close to the origin of archaea). The first half of the cycle, from acetyl-CoA to succinate-CoA, corresponds to the reductive citric acid cycle and the latter half of the cycle, from succinate-CoA to two molecules of acetyl-CoA, corresponds to the hydroxypropionate-hydroxybutyrate cycle.

Modules complete in this genome:
- Phosphate acetyltransferase-acetate kinase pathway, acetyl-CoA => acetate (M00579)
